Ribosomal protein S6 kinase alpha-1 (Rps6ka1, UniProt P18653)

Organism: Mus musculus
EC: 2.7.11.1

Reactions catalysed
Bcl2-associated agonist of cell death => Bcl2-associated agonist of cell death + Phosphate

Reactions it takes part in
Ribosomal protein S6 kinase alpha-1 => Ribosomal protein S6 kinase alpha-1 + Phosphate; catalysed by Protein kinase C zeta type, Partitioning defective 6 homolog alpha, Cell division control protein 42 homolog with GTP

Regulation
Mitogen-activated protein kinase activates (+) Ribosomal protein S6 kinase alpha-1

Function
Serine/threonine-protein kinase that acts downstream of ERK (MAPK1/ERK2 and MAPK3/ERK1) signaling and mediates mitogenic and stress-induced activation of the transcription factors CREB1, ETV1/ER81 and NR4A1/NUR77, regulates translation through RPS6 and EIF4B phosphorylation, and mediates cellular proliferation, survival, and differentiation by modulating mTOR signaling and repressing pro-apoptotic function of BAD and DAPK1. In fibroblast, is required for EGF-stimulated phosphorylation of CREB1, which results in the subsequent transcriptional activation of several immediate-early genes. In response to mitogenic stimulation (EGF and PMA), phosphorylates and activates NR4A1/NUR77 and ETV1/ER81 transcription factors and the cofactor CREBBP. Upon insulin-derived signal, acts indirectly on the transcription regulation of several genes by phosphorylating GSK3B at 'Ser-9' and inhibiting its activity. Phosphorylates RPS6 in response to serum or EGF via an mTOR-independent mechanism and promotes translation initiation by facilitating assembly of the pre-initiation complex. In response to insulin, phosphorylates EIF4B, enhancing EIF4B affinity for the EIF3 complex and stimulating cap-dependent translation. Is involved in the mTOR nutrient-sensing pathway by directly phosphorylating TSC2 at 'Ser-1798', which potently inhibits TSC2 ability to suppress mTOR signaling, and mediates phosphorylation of RPTOR, which regulates mTORC1 activity and may promote rapamycin-sensitive signaling independently of the PI3K/AKT pathway. Mediates cell survival by phosphorylating the pro-apoptotic proteins BAD and DAPK1 and suppressing their pro-apoptotic function. Promotes the survival of hepatic stellate cells by phosphorylating CEBPB in response to the hepatotoxin carbon tetrachloride (CCl4). Mediates induction of hepatocyte prolifration by TGFA through phosphorylation of CEBPB (PubMed:10635333). Is involved in cell cycle regulation by phosphorylating the CDK inhibitor CDKN1B, which promotes CDKN1B association with 14-3-3 proteins and prevents its translocation to the nucleus and inhibition of G1 progression (By similarity). Phosphorylates EPHA2 at 'Ser-897', the RPS6KA-EPHA2 signaling pathway controls cell migration (By similarity).